Pertussis - Polynucleobacter paludilacus
KEGG pathway ppal05133
Organism: Polynucleobacter paludilacus (Prokaryotes > Bacteria > Betaproteobacteria > Polynucleobacter)
The steps and any description are KEGG's general ones. This genome's genes are matched to them by orthology.
Class: Human Diseases > Infectious disease: bacterial

Pertussis, also known as whooping cough, is an acute respiratory infectious disease caused by a bacteria called Bordetella Pertussis. The characteristic symptoms are paroxysmal cough, inspiratory wheezing and post-tussive vomiting. Following the inhalation of respiratory secretions from an infected individual, bacteria enter the upper respiratory tract and adhere to epithelial cells. Several adhesion factors have been implicated: the filamentous hemagglutinin (FHA), fimbriae, and pertactin (Prn). Pertussis toxin (Ptx) and adenylate cyclase toxin (ACT) have been identified so far as major protein toxins of B. pertussis. PTX is a hexameric AB5-type exotoxin. Catalytic A subunit catalyzes the ADP-ribosylation of the Gi subunits of the heterotrimeric G protein, then inhibits multiple downstream pathways. ACT is able to penetrate the cytoplasmic membrane of host cells and becomes activated through the cleavage and the binding of calmodulin (CaM). Activated ACT converts ATP to cyclic AMP and subverts cellular signaling pathways.

Genes:
- AOC06_07490: response regulator transcription factor [K07690]
